A KEGG organism pathway
Organism: Deinococcus aquaticus (Prokaryotes > Bacteria > Deinococcota > Deinococcus)
Derived from the reference map by orthology, which does not show that the pathway is active here.

Reaction sequence 1:
Step 1: Chorismate => 3-[(1-Carboxyvinyl)oxy]benzoate. Chorismate <=> 3-[(1-Carboxyvinyl)oxy]benzoate + H2O (R10666, EC 4.2.1.151). Catalysed by chorismate dehydratase: M8445_05690.
Step 2: 3-[(1-Carboxyvinyl)oxy]benzoate => 6-Amino-6-deoxyfutalosine. S-Adenosyl-L-methionine + 3-[(1-Carboxyvinyl)oxy]benzoate + H2O <=> 6-Amino-6-deoxyfutalosine + L-Methionine + HCO3- (R10667, EC 2.5.1.120). Catalysed by aminodeoxyfutalosine synthase: mqnE (M8445_05700).
Step 3: 6-Amino-6-deoxyfutalosine => Futalosine. 6-Amino-6-deoxyfutalosine + H2O <=> Futalosine + Ammonia (R10695, EC 3.5.4.40). Catalysed by aminodeoxyfutalosine deaminase: M8445_11200.
Step 4: Futalosine => Dehypoxanthine futalosine. Futalosine + H2O <=> Dehypoxanthine futalosine + Hypoxanthine (R08587, EC 3.2.2.26). Catalysed by futalosine hydrolase: mqnB (M8445_08565).
Step 5: Dehypoxanthine futalosine => Cyclic dehypoxanthine futalosine. Dehypoxanthine futalosine + S-Adenosyl-L-methionine <=> Cyclic dehypoxanthine futalosine + 5'-Deoxyadenosine + L-Methionine (R08588, EC 1.21.98.1). Catalysed by cyclic dehypoxanthinyl futalosine synthase: mqnC (M8445_10215).
Step 6: Cyclic dehypoxanthine futalosine => 1,4-Dihydroxy-6-naphthoate. Cyclic dehypoxanthine futalosine <=> 1,4-Dihydroxy-6-naphthoate + Glycerone (R08589, EC 4.1.99.29). Catalysed by 5,8-dihydroxy-2-naphthoate synthase: M8445_09840.

Further reactions:
- (1R,6R)-6-Hydroxy-2-succinylcyclohexa-2,4-diene-1-carboxylate => 2-Succinylbenzoate. 2-Succinylbenzoate + H2O <=> (1R,6R)-6-Hydroxy-2-succinylcyclohexa-2,4-diene-1-carboxylate (R04031, EC 4.2.1.113). Catalysed by o-succinylbenzoate synthase: menC (M8445_07520).
- 1,4-Dihydroxy-2-naphthoyl-CoA => 1,4-Dihydroxy-2-naphthoate. 1,4-Dihydroxy-2-naphthoyl-CoA + H2O <=> 1,4-Dihydroxy-2-naphthoate + CoA (R07262, EC 3.1.2.28). Catalysed by 1,4-dihydroxy-2-naphthoyl-CoA hydrolase: M8445_04820.
- 4-Hydroxybenzoate + all-trans-Polyprenyl diphosphate => 4-Hydroxy-3-polyprenylbenzoate. all-trans-Polyprenyl diphosphate + 4-Hydroxybenzoate <=> 4-Hydroxy-3-polyprenylbenzoate + Diphosphate (R05000, EC 2.5.1.39). Catalysed by 4-hydroxybenzoate polyprenyltransferase: ubiA (M8445_06135).
- 2-Methoxy-6-all-trans-polyprenyl-1,4-benzoquinol => 5-Methoxy-2-methyl-3-(all-trans-polyprenyl)benzene-1,4-diol. S-Adenosyl-L-methionine + 2-Methoxy-6-all-trans-polyprenyl-1,4-benzoquinol <=> S-Adenosyl-L-homocysteine + 5-Methoxy-2-methyl-3-(all-trans-polyprenyl)benzene-1,4-diol (R09737, EC 2.1.1.201). Catalysed by demethylmenaquinone methyltransferase / 2-methoxy-6-polyprenyl-1,4-benzoquinol methylase: ubiE (M8445_05965).
- Demethylmenaquinol => Menaquinol. Demethylmenaquinol + S-Adenosyl-L-methionine <=> Menaquinol + S-Adenosyl-L-homocysteine (R09736, EC 2.1.1.163). Catalysed by demethylmenaquinone methyltransferase / 2-methoxy-6-polyprenyl-1,4-benzoquinol methylase: ubiE.
- 4-Hydroxy-3-polyprenylbenzoate => 2-Polyprenylphenol. 2-Polyprenylphenol + CO2 <=> 4-Hydroxy-3-polyprenylbenzoate (R04985, EC 4.1.1.98). Catalysed by 4-hydroxy-3-polyprenylbenzoate decarboxylase: M8445_06100; flavin prenyltransferase: M8445_05330.
- Phylloquinone => Phylloquinol. Phylloquinone + NADH + H+ <=> Phylloquinol + NAD+ (R03816, EC 1.6.5.2). Catalysed by NAD(P)H dehydrogenase (quinone): wrbA (M8445_08470); NAD(P)H dehydrogenase (quinone): M8445_12935.
- Menaquinone => Menaquinol. Menaquinone + H+ + NADH <=> Menaquinol + NAD+ (R02964, EC 1.6.5.2). Catalysed by NAD(P)H dehydrogenase (quinone): wrbA; NAD(P)H dehydrogenase (quinone): M8445_12935.
- 2-Polyprenyl-6-methoxy-1,4-benzoquinone + S-Adenosyl-L-methionine <=> 2-Polyprenyl-3-methyl-6-methoxy-1,4-benzoquinone + S-Adenosyl-L-homocysteine (R08774). Catalysed by demethylmenaquinone methyltransferase / 2-methoxy-6-polyprenyl-1,4-benzoquinol methylase: ubiE.

Name of this pathway: Ubiquinone and other terpenoid-quinone biosynthesis - Deinococcus aquaticus
KEGG pathway daqu00130
Class: Metabolism > Metabolism of cofactors and vitamins

Ubiquinone (UQ), also called coenzyme Q, and plastoquinone (PQ) are electron carriers in oxidative phosphorylation and photosynthesis, respectively. The quinoid nucleus of ubiquinone is derived from the shikimate pathway; 4-hydroxybenzoate is directly formed from chorismate in bacteria, while it can be formed from either chorismate or tyrosine in yeast. The following biosynthesis of terpenoid moiety involves reactions of prenylation, decarboxylation, and three hydroxylations alternating with three methylations. The order of these reactions are somewhat different between bacteria and yeast. Phylloquinone (vitamin K1), menaquinone (vitamin K2), and tocopherol (vitamin E) are fat-soluble vitamins. Phylloquinone is a compound present in all photosynthetic plants serving as a cofactor for photosystem I-mediated electron transport. Menaquinone is an obligatory component of the electron-transfer pathway in bacteria.

Modules complete in this genome:
- Menaquinone biosynthesis, futalosine pathway (M00930)
